Organism: Homo sapiens
Evidence: text mining, prediction, high-throughput screens or automatic expansion of pathway diagrams; not curated as such by hand

Text-mined or predicted regulation:
1. Transcription factors without a cited paper, each regulates transcription of [this gene product]: CEBPB, EP300, FOXA2, MYC, RAD21 [ENCODE-distal]; ETS1, FOS, HNF4A [PAZAR, DoRothEA confidence D]; NR2C2 [ReMap, DoRothEA confidence D]

Target: MORN2
Identifier: Q502X0
Protein name: MORN repeat-containing protein 2